Reactions with no subsystem in Lysinibacillus fusiformis ZC1
Subsystem of AGORA2 Lysinibacillus fusiformis ZC1, a genome-scale metabolic model of Lysinibacillus fusiformis ZC1, version 2.01. It holds 3 reactions and 2 genes.

1. Cyclopentanol:NAD+ oxidoreductase
   Cyclopentanol + NAD+ <-> Cyclopentanone + H+ + NADH  (cytoplasm)
   Genes: WP_004228793.1

2. D-glucose:ubiquinone oxidoreductase
   D-glucose + Ubiquinone-8 <-> Gluconolactone + Ubiquinol-8  (cytoplasm)
   Genes: WP_004226575.1

3. bio1
   0.0079397 10-Formyltetrahydrofolate + 0.0079397 2-Demethylmenaquinone 8 + 0.0079397 5-Methyltetrahydrofolate + 0.0079397 acyl carrier protein + 0.0018061 Peptidoglycan polymer (n subunits) + 0.0079397 Adenosylcobalamin + 0.0018061 Anteisoheptadecanoyllipoteichoic acid (n=24), linked, unsubstituted + 0.0018061 Anteisoheptadecanoyllipoteichoic acid (n=24), linked, N-acetyl-D-glucosamine + 0.0018061 Anteisoheptadecanoyllipoteichoic acid (n=24), linked, D-alanine substituted + 0.0018061 Anteisoheptadecanoyllipoteichoic acid (n=24), linked, glucose substituted + 0.26756 L-alanine + 0.0079397 S-Adenosyl-L-methionine + 0.1934 L-arginine + 0.14833 L-asparagine + 0.14833 L-aspartate + 41.2914 ATP + 0.0079397 calcium(2+) + 0.0079397 Chloride + 0.0085871 cardiolipin (tetraoctadecanoyl, n-C18:0) + 0.0085871 cardiolipin (14-methyl-hexadecanoyl, anteiso-C17) + 0.0085871 cardiolipin (15-methyl-hexadecanoyl, iso-C17) + 0.0079397 CoA + 0.0079397 Co2+ + 0.026124 CTP + 0.0079397 Cu2+ + 0.056954 L-cysteine + 0.016852 dATP + 0.010025 dCTP + 0.010025 dGTP + DNA replication + 0.016852 dTTP + 0.0079397 FAD + 0.0079397 Fe2+ + 0.0079397 Fe3+ + 0.261 L-glutamine + 0.261 L-glutamate + 0.40933 Glycine + 0.0018061 glycerol teichoic acid (n=45), linked, unsubstituted + 0.0018061 glycerol teichoic acid (n=45), linked, D-ala substituted + 0.0018061 glycerol teichoic acid (n=45), linked, glucose substituted + 0.0079397 Reduced glutathione + 0.042403 GTP + 41.257 H+ + 0.081948 L-histidine + 0.0018061 Isoheptadecanoyllipoteichoic acid (n=24), linked, unsubstituted + 0.0018061 Isoheptadecanoyllipoteichoic acid (n=24), linked, N-acetyl-D-glucosamine + 0.0018061 Isoheptadecanoyllipoteichoic acid (n=24), linked, D-alanine substituted + 0.0018061 Isoheptadecanoyllipoteichoic acid (n=24), linked, glucose substituted + 0.27043 L-isoleucine + 0.0079397 potassium + 0.34746 L-leucine + 0.3237 L-lysine + 0.1135 L-methionine + 0.0079397 magnesium + 0.0079397 Mn2+ + 0.0079397 Menaquinone 8 + 0.0079397 NAD+ + 0.0079397 NADP+ + 0.0085871 phosphatidylethanolamine (dioctadecanoyl, n-C18:0) + 0.0085871 Phosphatidylethanolamine (14-methyl-hexadecanoyl, anteiso-C17) + 0.0085871 Phosphatidylethanolamine (15-methyl-hexadecanoyl, iso-C17) + 0.0085871 Phosphatidylglycerol (dioctadecanoyl, n-C18:0) + 0.0085871 Phosphatidylglycerol (14-methyl-hexadecanoyl, anteiso-C17) + 0.0085871 Phosphatidylglycerol (15-methyl-hexadecanoyl, iso-C17) + 0.17619 L-phenylalanine + 0.0079397 Protoheme + 0.16103 L-proline + Protein biosynthesis + 0.0079397 Putrescine + 0.0079397 Pyridoxal 5-phosphate + 0.0079397 Ubiquinone-8 + 0.0079397 Riboflavin + RNA transcription + 0.21675 L-serine + 0.0079397 Siroheme + 0.0079397 sulfate + 0.0079397 Spermidine + 0.0018061 Stearoyllipoteichoic acid (n=24), linked, unsubstituted + 0.0018061 Stearoyllipoteichoic acid (n=24), linked, N-acetyl-D-glucosamine + 0.0018061 Stearoyllipoteichoic acid (n=24), linked, D-alanine substituted + 0.0018061 Stearoyllipoteichoic acid (n=24), linked, glucose substituted + 0.0018061 minor teichoic acid (acetylgalactosamine glucose phosphate, n=30) + 0.0079397 5,6,7,8-Tetrahydrofolate + 0.0079397 Thiamine diphosphate + 0.18684 L-threonine + 0.054496 L-tryptophan + 0.11104 L-tyrosine + 0.0018061 Undecaprenyl diphosphate + 0.001806 UDP-D-glucuronate + 0.028225 UTP + 0.30772 L-valine + 0.0079397 Zinc -> 0.0072242 Peptidoglycan polymer (n-1 subunits) + 41.257 ADP + 0.0079397 apoprotein + Produced biomass + 0.0079397 Cobinamide + 0.0079397 5,6-Dimethylbenzimidazole + 45.354 H2O + 41.2491 phosphate + 0.1849 Diphosphate  (cytoplasm)